Cell wall biosynthesis in Lactobacillus animalis ERR2221125
Subsystem of AGORA2 Lactobacillus animalis ERR2221125, a genome-scale metabolic model of Lactobacillus animalis ERR2221125, version 2.01. It holds 46 reactions and 21 genes.
Reactions are grouped by the subsystem they have in other AGORA2 strains.

- N-Acetyl-beta-D-mannosaminyl-1,4-N-acetyl-D- glucosaminyldiphosphoundecaprenol + 45 CDPglycerol <-> 45 CMP + 45 H+ + Prenol-45n teichoic acid in the cytoplasm. CDP-glycerol polyglycerophosphate glycerophosphotransferase, no gene assigned.
- 45 D-alanine + 45 ATP + Prenol-45n teichoic acid -> 45 AMP + 45 H2O + 45 Diphosphate + Prenol-45n teichoic acid-alanine substituted in the cytoplasm. D-alanine-polyphosphoribitol ligase, encoded by ERR2221125.contigs.RAST.CDS.2012 and ERR2221125.contigs.RAST.CDS.2015 and ERR2221125.contigs.RAST.CDS.2014 and ERR2221125.contigs.RAST.CDS.2013.
- Peptidoglycan polymer (n-1 subunits) + Prenol-45n teichoic acid-alanine substituted <-> glycerol teichoic acid (n=45), linked, D-ala substituted + Undecaprenyl phosphate in the cytoplasm. Teichoic acid D-alanine substituted export, encoded by ERR2221125.contigs.RAST.CDS.482 and unknown gene.
- UDP-N-acetyl-alpha-D-glucosamine(2-) + Undecaprenyl phosphate -> UMP + Undecaprenyl diphospho N-acetyl-glucosamine in the cytoplasm. UDP-N-acetylglucosamine:undecaprenylphosphate N-acetylglucosamine -1-phosphate transferase (EC 2.7.8.33), encoded by ERR2221125.contigs.RAST.CDS.1877.
- H2O + 30 UDP-N-acetyl-D-galactosamine(2-) + 30 UDPglucose <-> minor teichoic acid (acetylgalactosamine glucose phosphate, n=30) + 30 UDP + 30 UMP in the cytoplasm. Minor teichoic acid synthesis (n=30), no gene assigned.
- UDP-N-acetylmuramoyl-L-alanyl-gamma-D-glutamyl-L-lysyl-D-alanyl-D-alanine + Undecaprenyl phosphate -> Undecaprenyl-diphospho-N-acetylmuramoyl-L-alanyl-gamma-D-glutamyl-L-lysyl-D-alanyl-D-alanine + UMP in the cytoplasm. phospho-N-acetylmuramoyl-pentapeptide-transferase (gamma-glutamate) (EC 2.7.8.13), encoded by ERR2221125.contigs.RAST.CDS.1658.
- Undecaprenyl-diphospho-N-acetylmuramoyl-L-alanyl-gamma-D-glutamyl-L-lysyl-D-alanyl-D-alanine + UDP-N-acetyl-alpha-D-glucosamine(2-) -> H+ + Undecaprenyl-diphospho-N-acetylmuramoyl-(N-acetylglucosamine)-L-alanyl-gamma-D-glutamyl-L-lysyl-D-alanyl-D-alanine + UDP in the cytoplasm. UDP-N-acetylglucosamine-N-acetylmuramyl-(pentapeptide)pyrophosphoryl-undecaprenol N-acetylglucosamine transferase (EC 2.4.1.227), encoded by ERR2221125.contigs.RAST.CDS.1656.
- ATP + Ammonium + Undecaprenyl-diphospho-N-acetylmuramoyl-(N-acetylglucosamine)-L-alanyl-gamma-D-glutamyl-L-lysyl-D-alanyl-D-alanine -> ADP + H+ + phosphate + Undecaprenyl-diphospho-N-acetylmuramoyl-(N-acetylglucosamine)-L-alanyl-D-isoglutaminyl-L-lysyl-D-alanyl-D-alanine in the cytoplasm. glutamine synthetase (uaaGgla) (EC 6.3.1.2), encoded by ERR2221125.contigs.RAST.CDS.719.
- Undecaprenyl phosphate + UDP-N-acetylmuramoyl-L-alanyl-D-glutamyl-meso-2,6-diaminopimeloyl-D-alanyl-D-alanine -> Undecaprenyl-diphospho-N-acetylmuramoyl-L-alanyl-D-glutamyl-meso-2,6-diaminopimeloyl-D-alanyl-D-alanine + UMP in the cytoplasm. phospho-N-acetylmuramoyl-pentapeptide-transferase (meso-2,6-diaminopimelate) (EC 2.7.8.13), encoded by ERR2221125.contigs.RAST.CDS.1658.
- UDP-N-acetyl-alpha-D-glucosamine(2-) + Undecaprenyl-diphospho-N-acetylmuramoyl-L-alanyl-D-glutamyl-meso-2,6-diaminopimeloyl-D-alanyl-D-alanine -> H+ + Undecaprenyl-diphospho-N-acetylmuramoyl-(N-acetylglucosamine)-L-ala-D-glu-meso-2,6-diaminopimeloyl-D-ala-D-ala + UDP in the cytoplasm. UDP-N-acetylglucosamine-N-acetylmuramyl-(pentapeptide)pyrophosphoryl-undecaprenol N-acetylglucosamine transferase (EC 2.4.1.227), encoded by ERR2221125.contigs.RAST.CDS.1656.
- ATP + Ammonium + Undecaprenyl-diphospho-N-acetylmuramoyl-(N-acetylglucosamine)-L-ala-D-glu-meso-2,6-diaminopimeloyl-D-ala-D-ala -> ADP + H+ + phosphate + Undecaprenyl-diphospho-N-acetylmuramoyl-(N-acetylglucosamine)-L-alanyl-D-glutaminyl-meso-2,6-diaminopimeloyl-D-alanyl-D-alanine in the cytoplasm. glutamine synthetase (uaagmda) (EC 6.3.1.2), encoded by ERR2221125.contigs.RAST.CDS.719.
- Peptidoglycan polymer (n-1 subunits) + H+ + Undecaprenyl-diphospho-N-acetylmuramoyl-(N-acetylglucosamine)-L-ala-D-glu-meso-2,6-diaminopimeloyl-D-ala-D-ala -> Peptidoglycan polymer (n subunits) + CO2 + Undecaprenyl diphosphate in the cytoplasm. Peptidoglycan subunit synthesis, encoded by ERR2221125.contigs.RAST.CDS.1315 or ERR2221125.contigs.RAST.CDS.564.
- H2O + Undecaprenyl diphosphate -> H+ + phosphate + Undecaprenyl phosphate in the cytoplasm. undecaprenyl-diphosphatase (EC 3.6.1.27), encoded by ERR2221125.contigs.RAST.CDS.424.
- Peptidoglycan polymer (n-1 subunits) + Prenol-45n teichoic acid-glucose substituted <-> glycerol teichoic acid (n=45), linked, glucose substituted + Undecaprenyl phosphate in the cytoplasm. Teichoic acid glucose substituted export, encoded by unknown gene and ERR2221125.contigs.RAST.CDS.482.
- Peptidoglycan polymer (n-1 subunits) + Prenol-45n teichoic acid <-> glycerol teichoic acid (n=45), linked, unsubstituted + Undecaprenyl phosphate in the cytoplasm. Teichoic acid unsubstituted export, encoded by unknown gene and ERR2221125.contigs.RAST.CDS.482.
- Prenol-45n teichoic acid + 45 UDPglucose <-> 45 H+ + Prenol-45n teichoic acid-glucose substituted + 45 UDP in the cytoplasm. Polyglycerol-phosphate alpha-glucosyltransferase, no gene assigned.
- Acetyl-CoA + D-Glucosamine 1-phosphate -> N-Acetyl-D-glucosamine 1-phosphate + CoA + H+ in the cytoplasm. glucosamine-1-phosphate N-acetyltransferase (EC 2.3.1.157), encoded by ERR2221125.contigs.RAST.CDS.2038 and ERR2221125.contigs.RAST.CDS.2038.
- ATP + Ammonium + Undecaprenyl-diphospho-N-acetylmuramoyl-(N-acetylglucosamine)-L-alanyl-D-glutamyl-L-lysyl-D-alanyl-D-alanine -> ADP + H+ + phosphate + Undecaprenyl-diphospho-N-acetylmuramoyl-(N-acetylglucosamine)-L-alanyl-D-glutaminyl-L-lysyl-D-alanyl-D-alanine in the cytoplasm. glutamine synthetase (uaaAgld) (EC 6.3.1.2), encoded by ERR2221125.contigs.RAST.CDS.719.
- Glycerol 3-phosphate + fa6coa,Iso-C16:0 CoA Isohexadecanoyl-CoA <-> 1-hexadecanoyl-sn-glycerol 3-phosphate + CoA in the cytoplasm. Hexadecanoyl(palmitoyl)-glycerol-3-phosphate O-acyltransferase, encoded by ERR2221125.contigs.RAST.CDS.700 and ERR2221125.contigs.RAST.CDS.2054.
- D-Glucosamine 1-phosphate <-> D-Glucosamine 6-phosphate in the cytoplasm. phosphoglucosamine mutase (EC 5.4.2.10), encoded by ERR2221125.contigs.RAST.CDS.901 or ERR2221125.contigs.RAST.CDS.1856.
- Glycerol 3-phosphate + Stearoyl-CoA (n-C18:0CoA) -> 1-octadecanoyl-sn-glycerol 3-phosphate + CoA in the cytoplasm. Stearoyl-glycerol-3-phosphate O-acyltransferase, encoded by ERR2221125.contigs.RAST.CDS.700 and ERR2221125.contigs.RAST.CDS.2054.
- Glycerol 3-phosphate + Tetradecanoyl-CoA (n-C14:0CoA) <-> 1-tetradecanoyl-sn-glycerol 3-phosphate + CoA in the cytoplasm. Tetradecanoyl-CoA(myristoyl)-glycerol-3-phosphate O-acyltransferase, encoded by ERR2221125.contigs.RAST.CDS.2054 and ERR2221125.contigs.RAST.CDS.700.
- 24 D-alanine + 24 ATP + Myristoyllipoteichoic acid (n=24), linked, unsubstituted -> 24 AMP + 24 H2O + Myristoyllipoteichoic acid (n=24), linked, D-alanine substituted + 24 Diphosphate in the cytoplasm. Myristoyl-lipoteichoic acid synthesis n=24 unlinked D-alanine substituted, encoded by ERR2221125.contigs.RAST.CDS.2015.
- 24 D-alanine + 24 ATP + Palmitoyllipoteichoic acid (n=24), linked, unsubstituted -> 24 AMP + 24 H2O + Palmitoyllipoteichoic acid (n=24), linked, D-alanine substituted + 24 Diphosphate in the cytoplasm. Palmitoyl-lipoteichoic acid synthesis n=24 unlinked D-alanine substituted, encoded by ERR2221125.contigs.RAST.CDS.2015.
- 24 D-alanine + 24 ATP + Stearoyllipoteichoic acid (n=24), linked, unsubstituted -> 24 AMP + 24 H2O + 24 Diphosphate + Stearoyllipoteichoic acid (n=24), linked, D-alanine substituted in the cytoplasm. Stearoyl-lipoteichoic acid synthesis n=24 unlinked D-alanine substituted, encoded by ERR2221125.contigs.RAST.CDS.2015.
- Anteisopentadecanoyllipoteichoic acid (n=24), linked, unsubstituted + 24 D-alanine + 24 ATP -> Anteisopentadecanoyllipoteichoic acid (n=24), linked, D-alanine substituted + 24 AMP + 24 H2O + 24 Diphosphate in the cytoplasm. Anteisopentadecanoyl-lipoteichoic acid synthesis n=24 unlinked D-alanine substituted, encoded by ERR2221125.contigs.RAST.CDS.2015.
- Anteisoheptadecanoyllipoteichoic acid (n=24), linked, unsubstituted + 24 D-alanine + 24 ATP -> Anteisoheptadecanoyllipoteichoic acid (n=24), linked, D-alanine substituted + 24 AMP + 24 H2O + 24 Diphosphate in the cytoplasm. Anteisoheptadecanoyl-lipoteichoic acid synthesis n=24 unlinked D-alanine substituted, encoded by ERR2221125.contigs.RAST.CDS.2015.
- 24 D-alanine + 24 ATP + Isotetradecanoyllipoteichoic acid (n=24), linked, unsubstituted -> 24 AMP + 24 H2O + Isotetradecanoyllipoteichoic acid (n=24), linked, D-alanine substituted + 24 Diphosphate in the cytoplasm. Isotetradecanoyl-lipoteichoic acid synthesis n=24 unlinked D-alanine substituted, encoded by ERR2221125.contigs.RAST.CDS.2015.
- 24 D-alanine + 24 ATP + Isopentadecanoyllipoteichoic acid (n=24), linked, unsubstituted -> 24 AMP + 24 H2O + Isopentadecanoyllipoteichoic acid (n=24), linked, D-alanine substituted + 24 Diphosphate in the cytoplasm. Isopentadecanoyl-lipoteichoic acid synthesis n=24 unlinked D-alanine substituted, encoded by ERR2221125.contigs.RAST.CDS.2015.
- 24 D-alanine + 24 ATP + Isohexadecanoyllipoteichoic acid (n=24), linked, unsubstituted -> 24 AMP + 24 H2O + Isohexadecanoyllipoteichoic acid (n=24), linked, D-alanine substituted + 24 Diphosphate in the cytoplasm. Isohexadecanoyl-lipoteichoic acid synthesis n=24 unlinked D-alanine substituted, encoded by ERR2221125.contigs.RAST.CDS.2015.
- 24 D-alanine + 24 ATP + Isoheptadecanoyllipoteichoic acid (n=24), linked, unsubstituted -> 24 AMP + 24 H2O + Isoheptadecanoyllipoteichoic acid (n=24), linked, D-alanine substituted + 24 Diphosphate in the cytoplasm. Isoheptadecanoyl-lipoteichoic acid synthesis n=24 unlinked D-alanine substituted, encoded by ERR2221125.contigs.RAST.CDS.2015.
- Myristoyllipoteichoic acid (n=24), linked, unsubstituted + 24 UDP-N-acetyl-alpha-D-glucosamine(2-) <-> 24 H+ + Myristoyllipoteichoic acid (n=24), linked, N-acetyl-D-glucosamine + 24 UDP in the cytoplasm. myristoyl-lipoteichoic acid synthesis (n=24), linked, N-acetylglucosamine substituted (EC 2.7.8.-), encoded by ERR2221125.contigs.RAST.CDS.1877.
- Palmitoyllipoteichoic acid (n=24), linked, unsubstituted + 24 UDP-N-acetyl-alpha-D-glucosamine(2-) <-> 24 H+ + Palmitoyllipoteichoic acid (n=24), linked, N-acetyl-D-glucosamine + 24 UDP in the cytoplasm. palmitoyl-lipoteichoic acid synthesis (n=24), linked, N-acetylglucosamine substituted (EC 2.7.8.-), encoded by ERR2221125.contigs.RAST.CDS.1877.
- Stearoyllipoteichoic acid (n=24), linked, unsubstituted + 24 UDP-N-acetyl-alpha-D-glucosamine(2-) <-> 24 H+ + Stearoyllipoteichoic acid (n=24), linked, N-acetyl-D-glucosamine + 24 UDP in the cytoplasm. stearoyl-lipoteichoic acid synthesis (n=24), linked, N-acetylglucosamine substituted (EC 2.7.8.-), encoded by ERR2221125.contigs.RAST.CDS.1877.
- Anteisopentadecanoyllipoteichoic acid (n=24), linked, unsubstituted + 24 UDP-N-acetyl-alpha-D-glucosamine(2-) <-> Anteisopentadecanoyllipoteichoic acid (n=24), linked, N-acetyl-D-glucosamine + 24 H+ + 24 UDP in the cytoplasm. anteisopentadecanoyl-lipoteichoic acid synthesis (n=24), linked, N-acetylglucosamine substituted (EC 2.7.8.-), encoded by ERR2221125.contigs.RAST.CDS.1877.
- Anteisoheptadecanoyllipoteichoic acid (n=24), linked, unsubstituted + 24 UDP-N-acetyl-alpha-D-glucosamine(2-) <-> Anteisoheptadecanoyllipoteichoic acid (n=24), linked, N-acetyl-D-glucosamine + 24 H+ + 24 UDP in the cytoplasm. anteisoheptadecanoyl-lipoteichoic acid synthesis (n=24), linked, N-acetylglucosamine substituted (EC 2.7.8.-), encoded by ERR2221125.contigs.RAST.CDS.1877.
- Isotetradecanoyllipoteichoic acid (n=24), linked, unsubstituted + 24 UDP-N-acetyl-alpha-D-glucosamine(2-) <-> 24 H+ + Isotetradecanoyllipoteichoic acid (n=24), linked, N-acetyl-D-glucosamine + 24 UDP in the cytoplasm. isotetradecanoyl-lipoteichoic acid synthesis (n=24), linked, N-acetylglucosamine substituted (EC 2.7.8.-), encoded by ERR2221125.contigs.RAST.CDS.1877.
- Isopentadecanoyllipoteichoic acid (n=24), linked, unsubstituted + 24 UDP-N-acetyl-alpha-D-glucosamine(2-) <-> 24 H+ + Isopentadecanoyllipoteichoic acid (n=24), linked, N-acetyl-D-glucosamine + 24 UDP in the cytoplasm. isopentadecanoyl-lipoteichoic acid synthesis (n=24), linked, N-acetylglucosamine substituted (EC 2.7.8.-), encoded by ERR2221125.contigs.RAST.CDS.1877.
- Isohexadecanoyllipoteichoic acid (n=24), linked, unsubstituted + 24 UDP-N-acetyl-alpha-D-glucosamine(2-) <-> 24 H+ + Isohexadecanoyllipoteichoic acid (n=24), linked, N-acetyl-D-glucosamine + 24 UDP in the cytoplasm. isohexadecanoyl-lipoteichoic acid synthesis (n=24), linked, N-acetylglucosamine substituted (EC 2.7.8.-), encoded by ERR2221125.contigs.RAST.CDS.1877.
- Isoheptadecanoyllipoteichoic acid (n=24), linked, unsubstituted + 24 UDP-N-acetyl-alpha-D-glucosamine(2-) <-> 24 H+ + Isoheptadecanoyllipoteichoic acid (n=24), linked, N-acetyl-D-glucosamine + 24 UDP in the cytoplasm. isoheptadecanoyl-lipoteichoic acid synthesis (n=24), linked, N-acetylglucosamine substituted (EC 2.7.8.-), encoded by ERR2221125.contigs.RAST.CDS.1877.
- H+ + NADPH + UDP-N-acetyl-3-O-(1-carboxyvinyl)-D-glucosamine -> NADP+ + UDP-N-acetylmuramate in the cytoplasm. UDP-N-acetylenolpyruvoylglucosamine reductase (EC 1.1.1.158), encoded by ERR2221125.contigs.RAST.CDS.905.
- L-alanine + ATP + UDP-N-acetylmuramate -> ADP + H+ + phosphate + UDP-N-acetylmuramoyl-L-alanine in the cytoplasm. UDP-N-acetylmuramoyl-L-alanine synthetase (EC 6.3.2.8), encoded by ERR2221125.contigs.RAST.CDS.584.
- ATP + D-Glutamate + UDP-N-acetylmuramoyl-L-alanine -> ADP + H+ + phosphate + UDP-N-acetylmuramoyl-L-alanyl-D-glutamate in the cytoplasm. UDP-N-acetylmuramoyl-L-alanyl-D-glutamate synthetase (EC 6.3.2.9), encoded by ERR2221125.contigs.RAST.CDS.1657.
- meso-2,6-Diaminoheptanedioate + ATP + UDP-N-acetylmuramoyl-L-alanyl-D-glutamate -> ADP + H+ + phosphate + UDP-N-acetylmuramoyl-L-alanyl-D-gamma-glutamyl-meso-2,6-diaminopimelate in the cytoplasm. UDP-N-acetylmuramoyl-L-alanyl-D-glutamyl-meso-2,6-diaminopimelate synthetase (EC 6.3.2.13), no gene assigned.
- D-Alanyl-D-alanine + ATP + UDP-N-acetylmuramoyl-L-alanyl-D-gamma-glutamyl-meso-2,6-diaminopimelate -> ADP + H+ + phosphate + UDP-N-acetylmuramoyl-L-alanyl-D-glutamyl-meso-2,6-diaminopimeloyl-D-alanyl-D-alanine in the cytoplasm. UDP-N-acetylmuramoyl-L-alanyl-D-glutamyl-meso-2,6-diaminopimeloyl-D-alanyl-D-alanine synthetase (EC 6.3.2.15), no gene assigned.
- Farnesyl diphosphate + 8 Isopentenyl diphosphate -> 8 Diphosphate + Undecaprenyl diphosphate in the cytoplasm. Undecaprenyl diphosphate synthase (EC 2.5.1.31), encoded by ERR2221125.contigs.RAST.CDS.2196.